Organism: Franzmannia pantelleriensis. Proteins placed by automatic annotation (unreviewed entries).

Sub-pathway: UMP from uracil
Step 1 of 1: uracil phosphoribosyltransferase (EC 2.4.2.9). Genes: upp (SAMN05192555_106149, A0A1G9M899)
  UMP + diphosphate = 5-phospho-alpha-D-ribose 1-diphosphate + uracil [RHEA:13017]

Pathway: UMP biosynthesis via salvage pathway (pyrimidine metabolism) in Franzmannia pantelleriensis.
